16bestgem Saccharina latissima FEMALE: PWY66-429
Organism: Saccharina latissima
4 reactions and 20 genes.

1. Acetyl-CoA:carbon-dioxide ligase (ADP-forming)
   ATP + acetyl-CoA + hydrogencarbonate -> ADP + phosphate + malonyl-CoA + H+  (cytosol)
   Genes: (S_latissima_F_contig2125_6496_1) or (S_latissima_F_contig254_7970_1) or (S_latissima_F_contig9_16783_1) or (S_latissima_F_contig161_4166_1) or (S_latissima_F_contig2125_6496_1 and S_latissima_F_contig406_11238_1)

2. malonyl-ACP:[acyl-carrier-protein] transferase
   malonyl-CoA + a soluble [acyl-carrier protein] -> coenzyme A + a malonyl-[acp]  (cytosol)
   Genes: S_latissima_F_contig25_7841_1

3. Acyl-[acyl-carrier-protein]:malonyl-[acyl-carrier-protein]
   an acetyl-[acp] + a malonyl-[acp] + H+ -> a soluble [acyl-carrier protein] + an acetoacetyl-[acp] + CO2  (cytosol)
   Genes: (S_latissima_F_contig1017_160_1) or (S_latissima_F_contig379_10767_1) or (S_latissima_F_contig277_8612_1) or (S_latissima_F_contig68_14607_1) or (S_latissima_F_contig2137_6531_1) or (S_latissima_F_contig379_10768_1) or (S_latissima_F_contig2279_7018_1) or (S_latissima_F_contig379_10767_1 and S_latissima_F_contig1017_160_1 and S_latissima_F_contig277_8612_1) or (S_latissima_F_contig1818_5126_1) or (S_latissima_F_contig379_10767_1 and S_latissima_F_contig1017_160_1) or (S_latissima_F_contig1307_2328_1)

4. S-acetyltransferase
   acetyl-CoA + a soluble [acyl-carrier protein] <-> coenzyme A + an acetyl-[acp]  (cytosol)
   Genes: (S_latissima_F_contig377_10722_1) or (S_latissima_F_contig396_11046_1) or (S_latissima_F_contig2922_9041_1) or (S_latissima_F_contig1521_3665_1) or (S_latissima_F_contig212_6486_1)